A KEGG organism pathway
Organism: Pseudomonas fortuita (Prokaryotes > Bacteria > other Gammaproteobacteria > Pseudomonas)
Projected from a reference pathway through KEGG orthologs, so not all of it need apply to this organism.

Reactions
- Hydrogen selenide => Selenophosphoric acid. ATP + Hydrogen selenide + H2O <=> AMP + Selenophosphoric acid + Orthophosphate (R03595, EC 2.7.9.3). Catalysed by selenide, water dikinase: selD (OZ911_04230).
- L-Seryl-tRNA(Sec) + Selenophosphoric acid => L-Selenocysteinyl-tRNA(Sec). L-Seryl-tRNA(Sec) + Selenophosphoric acid <=> L-Selenocysteinyl-tRNA(Sec) + Orthophosphate (R08219, EC 2.9.1.1). Catalysed by L-seryl-tRNA(Ser) seleniumtransferase: selA (OZ911_02690).
- Selenate => Adenylyl selenate. ATP + Selenate <=> Diphosphate + Adenylyl selenate (R04929, EC 2.7.7.4). Catalysed by bifunctional enzyme CysN/CysC: cysN (OZ911_23855); sulfate adenylyltransferase subunit 2: cysD (OZ911_23860).
- Se-Methyl-L-selenocysteine => Methaneselenol. Se-Methyl-L-selenocysteine + H2O <=> Pyruvate + Ammonia + Methaneselenol (R09366, EC 4.4.1.1). Catalysed by cystathionine gamma-lyase: OZ911_21750.
- Selenohomocysteine => L-Selenomethionine. Selenohomocysteine + 5-Methyltetrahydropteroyltri-L-glutamate <=> L-Selenomethionine + Tetrahydropteroyltri-L-glutamate (R09365, EC 2.1.1.13, 2.1.1.14). Catalysed by 5-methyltetrahydrofolate--homocysteine methyltransferase: metH (OZ911_10050); 5-methyltetrahydropteroyltriglutamate--homocysteine methyltransferase: OZ911_11620.
- L-Selenomethionine => Methaneselenol. L-Selenomethionine + H2O <=> Methaneselenol + Ammonia + 2-Oxobutanoate (R04770, EC 4.4.1.1, 4.4.1.11). Catalysed by cystathionine gamma-lyase: OZ911_21750; methionine-gamma-lyase: OZ911_23835.
- L-Selenomethionine => Selenomethionyl-tRNA(Met). ATP + L-Selenomethionine + tRNA(Met) <=> AMP + Diphosphate + Selenomethionyl-tRNA(Met) (R04773, EC 6.1.1.10). Catalysed by methionyl-tRNA synthetase: metG (OZ911_22675).

The pathway described above: Selenocompound metabolism - Pseudomonas fortuita
KEGG pathway pfou00450
Class: Metabolism > Metabolism of other amino acids
